Lipoprotein biosynthesis (signal peptide cleavage) in Candidatus Xenolissoclinum pacificiensis L6

Class: Protein modification. Proteins placed by automatic annotation (unreviewed entries).

Other members. Genes: lspA (P857_891, W2V0H0)
